L-tyrosine biosynthesis III

Organism: Chromochloris zofingiensis
Source: CzofingiensisCyc enzyme list, placed on PMN pathways by enzyme name (computationally predicted pathway/genome database)

Identifier: PWY-6120
Pathway class: L-tyrosine Biosynthesis
Expected taxonomic range: Embryophyta; Fungi; Bacteria
References: PMID 12354106, 4206476, 4379953, 15171683, 2590341

Summary (from the reference record of this pathway):
General Background The three aromatic amino acids, L-tryptophan, L-tyrosine, and L-phenylalanine, derived from the common precursor chorismate, are constituents of proteins, and precursors of many plant secondary metabolites. Two steps are required for conversion of prephenate to L-tyrosine: a dehydrogenation/decarboxylation and a transamination. Two possible routes for this conversion are known. In the route described in tyrosine biosynthesis I the decarboxylation occurs first, resulting in the intermediate 4-hydroxyphenylpyruvate, followed by a transamination to L-tyrosine. In the second route, described here, transamination occurs first, resulting in formation of L-arogenate, which is subsequently decarboxylated to L-tyrosine. While the first route has been confirmed in many microorganisms, including E.coli and yeast, some other bacteria, including cyanobacteria, as well as many plants, employ the arogenate route [PMID 4206476, 3298985]. The two routes have been reported to co-exist in many microorganisms. In addition, the 4-hydroxyphenylpyruvate route cannot be completely ruled out for plants based on these facts: 1) early studies detected prephenate dehydrogenase activity in mung bean shoots [PMID 4379953]. 2) the Arabidopsis arogenate dehydrogenase TyrAAT2 presents a weak prephenate dehydrogenase activity [PMID 12354106], even though the high Km for prephenate and low specific activity of prephenate dehydrogenase reaction indicates the reaction is unlikely physiologically significant. Two types of arogenate dehydrogenase are known, that utilze either NADP+ or NAD+. These two types are described by the pathways tyrosine biosynthesis II and tyrosine biosynthesis III, respectively. About This Pathway The two key reactions in this pathway are catalyzed by the enzymes prephenate aminotransferase and arogenate dehydrogenase, respectively. Arogenate is the branch-point and the immediate precursor for the synthesis of both tyrosine and phenylalanine. Arogenate dehydrogenase is the key enzyme channeling arogenate towards tyrosine synthesis. Its activity is strongly feedback inhibited by tyrosine. The Arabidopsis arogenate dehydrogenase [PMID 12354106], as well as the enzyme from the cyanobacterium Synechocystis sp. PCC 6803 [PMID 15171683], are strictly NADP-dependent (see tyrosine biosynthesis II). The enzymes from maize and the actinobacterium Actinoplanes missouriensis [PMID 2590341] are strictly NAD-dependent.

Reactions in order:
1. chorismate => prephenate (EC 5.4.99.5; CHORISMATEMUT-RXN)
   enzyme: chorismate mutase, encoded by Cz14g05060
2. prephenate + L-aspartate <=> L-arogenate + oxaloacetate (EC 2.6.1.78; PREPHENATE-ASP-TRANSAMINE-RXN)
   no enzyme is linked to this step in the database
3. prephenate + L-glutamate <=> L-arogenate + 2-oxoglutarate (EC 2.6.1.79; PREPHENATE-TRANSAMINE-RXN)
   no enzyme is linked to this step in the database
   follows step 1
4. L-arogenate + NAD+ => L-tyrosine + CO2 + NADH (EC 1.3.1.43; CYCLOHEXADIENYL-DEHYDROGENASE-RXN)
   enzyme: arogenate dehydrogenase, encoded by UNPLg00363
   follows step 2

Genes (2): Cz14g05060, UNPLg00363
